# Lrrc74a
Organism: Rattus norvegicus (translated from human by orthology)
Evidence: text mining, prediction, high-throughput screens or automatic expansion of pathway diagrams; not curated as such by hand
Identifier: A0JPI9
Protein name: Leucine-rich repeat-containing protein 74A

Text-mined or predicted regulation:
1. Transcription factors without a cited paper, each regulates transcription of Lrrc74a: A0A8I5ZMQ8, Egr1, Ets1, Fos, Hnf4a [PAZAR, DoRothEA confidence D]